Organism: Balaenoptera musculus. Proteins placed by automatic annotation (unreviewed entries).

Sub-pathway: (S)-3-hydroxy-3-methylglutaryl-CoA from 3-isovaleryl-CoA
Step 1 of 3: isovaleryl-CoA dehydrogenase (EC 1.3.8.4); short-chain acyl-CoA dehydrogenase (EC 1.3.8.1). Genes: IVD (A0A8B8WM42)
  3-methylbutanoyl-CoA + oxidized [electron-transfer flavoprotein] + H(+) = 3-methylbut-2-enoyl-CoA + reduced [electron-transfer flavoprotein] [RHEA:12276]
  butanoyl-CoA + oxidized [electron-transfer flavoprotein] + H(+) = (2E)-butenoyl-CoA + reduced [electron-transfer flavoprotein] [RHEA:24004]
  hexanoyl-CoA + oxidized [electron-transfer flavoprotein] + H(+) = (2E)-hexenoyl-CoA + reduced [electron-transfer flavoprotein] [RHEA:43464]
  pentanoyl-CoA + oxidized [electron-transfer flavoprotein] + H(+) = (2E)-pentenoyl-CoA + reduced [electron-transfer flavoprotein] [RHEA:43456]
Step 2 of 3: methylcrotonoyl-CoA carboxylase (EC 6.4.1.4). Genes: MCCC2 (A0A8B8X1X9)
  3-methylbut-2-enoyl-CoA + hydrogencarbonate + ATP = 3-methyl-(2E)-glutaconyl-CoA + ADP + phosphate + H(+) [RHEA:13589]

Pathway: L-leucine degradation (amino-acid degradation) in Balaenoptera musculus.
